Coenzyme A biosynthesis in Brachypodium distachyon

Class: Cofactor biosynthesis. Proteins placed by automatic annotation (unreviewed entries).

Sub-pathway: CoA from (R)-pantothenate
Step 1 of 5: pantothenate kinase (EC 2.7.1.33). Genes: LOC100839438 (I1IS70)
  (R)-pantothenate + ATP = (R)-4'-phosphopantothenate + ADP + H(+) [RHEA:16373]
  (R)-4'-phosphopantetheine + H2O = (R)-pantetheine + phosphate [RHEA:68328]
  (R)-4'-phosphopantetheine sulfonate + H2O = (R)-pantetheine sulfonate + phosphate [RHEA:68336]
  (R)-4'-phosphopantothenate + H2O = (R)-pantothenate + phosphate [RHEA:68332]
